# Chromatin organisation > nucleosome remodeling > SWI/SNF chromatin remodeling complexes > BAF-type modules > component BCL7B

Organism: Phyllostachys edulis
Source: MapMan bin assignment (PLAZA 5.0)

Genes assigned to this bin (3):
- PH02Gene21637
- PH02Gene35373
- PH02Gene35495

Identifier: 12.4.1.2.3
Parent bin: Chromatin organisation > nucleosome remodeling > SWI/SNF chromatin remodeling complexes > BAF-type modules
